# not assigned > no ontology

Organism: Eucalyptus grandis
Source: MapMan bin assignment (MapMan 3, Phytozome 201)

Genes assigned to this bin (1):
- isoascorbate

Identifier: 35.1.1007
Parent bin: not assigned > no ontology
